Organism: Marchantia polymorpha
Source: MapMan bin assignment (PLAZA 5.0)

Genes assigned to this bin (1):
- Mapoly0002s0127

MapMan bin: Protein biosynthesis > organelle machinery > mitochondrial ribosome > large ribosomal subunit proteome > component mtRPL20
Identifier: 17.7.1.1.19
Parent bin: Protein biosynthesis > organelle machinery > mitochondrial ribosome > large ribosomal subunit proteome
